# Fatty acid biosynthesis - Acinetobacter defluvii
KEGG pathway adv00061
Organism: Acinetobacter defluvii (Prokaryotes > Bacteria > other Gammaproteobacteria > Acinetobacter)
Genes are placed on KEGG's reference pathway by orthology. The organism may not use every step.
Class: Metabolism > Lipid metabolism

Fatty acid biosynthesis, elongation (module M00083, complete in this genome):
Step 1: Acetyl-[acyl-carrier protein] + Malonyl-[acyl-carrier protein] => Acetoacetyl-[acp]. Acetyl-[acyl-carrier protein] + Malonyl-[acyl-carrier protein] <=> Acetoacetyl-[acp] + CO2 + Acyl-carrier protein (R04355, EC 2.3.1.179, 2.3.1.41). Catalysed by 3-oxoacyl-[acyl-carrier-protein] synthase I: DJ533_15370, DJ533_15475; 3-oxoacyl-[acyl-carrier-protein] synthase II: DJ533_15460.
Step 2: Acetoacetyl-[acp] <=> (3R)-3-Hydroxybutanoyl-[acyl-carrier protein]. (3R)-3-Hydroxybutanoyl-[acyl-carrier protein] + NADP+ <=> Acetoacetyl-[acp] + NADPH + H+ (R04533, EC 1.1.1.100). Catalysed by 3-oxoacyl-[acyl-carrier protein] reductase: DJ533_10230, DJ533_11620, fabG (DJ533_14790), fabG (DJ533_15465).
Step 3: (3R)-3-Hydroxybutanoyl-[acyl-carrier protein] <=> But-2-enoyl-[acyl-carrier protein]. (3R)-3-Hydroxybutanoyl-[acyl-carrier protein] <=> But-2-enoyl-[acyl-carrier protein] + H2O (R04428, EC 4.2.1.59). Catalysed by 3-hydroxyacyl-[acyl-carrier-protein] dehydratase: fabZ (DJ533_08535).
Step 4: But-2-enoyl-[acyl-carrier protein] <=> Butyryl-[acp]. Butyryl-[acp] + NAD+ <=> But-2-enoyl-[acyl-carrier protein] + NADH + H+ (R04429, EC 1.3.1.9). Catalysed by enoyl-[acyl-carrier protein] reductase I: DJ533_15680. Alternatively: Butyryl-[acp] + NADP+ <=> But-2-enoyl-[acyl-carrier protein] + NADPH + H+ (R04430, EC 1.3.1.10). Catalysed by enoyl-[acyl-carrier protein] reductase I: DJ533_15680.
Step 5: Butyryl-[acp] + Malonyl-[acyl-carrier protein] => 3-Oxohexanoyl-[acp]. Butyryl-[acp] + Malonyl-[acyl-carrier protein] <=> 3-Oxohexanoyl-[acp] + CO2 + Acyl-carrier protein (R04952, EC 2.3.1.179, 2.3.1.41). Catalysed by 3-oxoacyl-[acyl-carrier-protein] synthase I: DJ533_15370, DJ533_15475; 3-oxoacyl-[acyl-carrier-protein] synthase II: DJ533_15460.
Step 6: 3-Oxohexanoyl-[acp] <=> (3R)-3-Hydroxyhexanoyl-[acyl-carrier protein]. (3R)-3-Hydroxyhexanoyl-[acyl-carrier protein] + NADP+ <=> 3-Oxohexanoyl-[acp] + NADPH + H+ (R04953, EC 1.1.1.100). Catalysed by 3-oxoacyl-[acyl-carrier protein] reductase: DJ533_10230, DJ533_11620, fabG.
Step 7: (3R)-3-Hydroxyhexanoyl-[acyl-carrier protein] <=> trans-Hex-2-enoyl-[acp]. (3R)-3-Hydroxyhexanoyl-[acyl-carrier protein] <=> trans-Hex-2-enoyl-[acp] + H2O (R04954, EC 4.2.1.59). Catalysed by 3-hydroxyacyl-[acyl-carrier-protein] dehydratase: fabZ.
Step 8: trans-Hex-2-enoyl-[acp] <=> Hexanoyl-[acp]. Hexanoyl-[acp] + NAD+ <=> trans-Hex-2-enoyl-[acp] + NADH + H+ (R04955, EC 1.3.1.9). Catalysed by enoyl-[acyl-carrier protein] reductase I: DJ533_15680. Alternatively: Hexanoyl-[acp] + NADP+ <=> trans-Hex-2-enoyl-[acp] + NADPH + H+ (R04956, EC 1.3.1.10). Catalysed by enoyl-[acyl-carrier protein] reductase I: DJ533_15680.
Step 9: Hexanoyl-[acp] + Malonyl-[acyl-carrier protein] => 3-Oxooctanoyl-[acp]. Hexanoyl-[acp] + Malonyl-[acyl-carrier protein] <=> 3-Oxooctanoyl-[acp] + CO2 + Acyl-carrier protein (R04957, EC 2.3.1.179, 2.3.1.41). Catalysed by 3-oxoacyl-[acyl-carrier-protein] synthase I: DJ533_15370, DJ533_15475; 3-oxoacyl-[acyl-carrier-protein] synthase II: DJ533_15460.
Step 10: 3-Oxooctanoyl-[acp] <=> (3R)-3-Hydroxyoctanoyl-[acyl-carrier protein]. (3R)-3-Hydroxyoctanoyl-[acyl-carrier protein] + NADP+ <=> 3-Oxooctanoyl-[acp] + NADPH + H+ (R04536, EC 1.1.1.100). Catalysed by 3-oxoacyl-[acyl-carrier protein] reductase: DJ533_10230, DJ533_11620, fabG.
Step 11: (3R)-3-Hydroxyoctanoyl-[acyl-carrier protein] <=> trans-Oct-2-enoyl-[acp]. (3R)-3-Hydroxyoctanoyl-[acyl-carrier protein] <=> trans-Oct-2-enoyl-[acp] + H2O (R04537, EC 4.2.1.59). Catalysed by 3-hydroxyacyl-[acyl-carrier-protein] dehydratase: fabZ.
Step 12: trans-Oct-2-enoyl-[acp] <=> Octanoyl-[acp]. Octanoyl-[acp] + NAD+ <=> trans-Oct-2-enoyl-[acp] + NADH + H+ (R04958, EC 1.3.1.9). Catalysed by enoyl-[acyl-carrier protein] reductase I: DJ533_15680. Alternatively: Octanoyl-[acp] + NADP+ <=> trans-Oct-2-enoyl-[acp] + NADPH + H+ (R04959, EC 1.3.1.10). Catalysed by enoyl-[acyl-carrier protein] reductase I: DJ533_15680.
Step 13: Octanoyl-[acp] + Malonyl-[acyl-carrier protein] => 3-Oxodecanoyl-[acp]. Octanoyl-[acp] + Malonyl-[acyl-carrier protein] <=> 3-Oxodecanoyl-[acp] + CO2 + Acyl-carrier protein (R04960, EC 2.3.1.179, 2.3.1.41). Catalysed by 3-oxoacyl-[acyl-carrier-protein] synthase I: DJ533_15370, DJ533_15475; 3-oxoacyl-[acyl-carrier-protein] synthase II: DJ533_15460.
Step 14: 3-Oxodecanoyl-[acp] <=> (3R)-3-Hydroxydecanoyl-[acyl-carrier protein]. (3R)-3-Hydroxydecanoyl-[acyl-carrier protein] + NADP+ <=> 3-Oxodecanoyl-[acp] + NADPH (R04534, EC 1.1.1.100). Catalysed by 3-oxoacyl-[acyl-carrier protein] reductase: DJ533_10230, DJ533_11620, fabG.
Step 15: (3R)-3-Hydroxydecanoyl-[acyl-carrier protein] <=> trans-Dec-2-enoyl-[acp]. (3R)-3-Hydroxydecanoyl-[acyl-carrier protein] <=> trans-Dec-2-enoyl-[acp] + H2O (R04535, EC 4.2.1.59). Catalysed by 3-hydroxyacyl-[acyl-carrier-protein] dehydratase: fabZ.
Step 16: trans-Dec-2-enoyl-[acp] <=> Decanoyl-[acp]. Decanoyl-[acp] + NAD+ <=> trans-Dec-2-enoyl-[acp] + NADH + H+ (R04961, EC 1.3.1.9). Catalysed by enoyl-[acyl-carrier protein] reductase I: DJ533_15680. Alternatively: Decanoyl-[acp] + NADP+ <=> trans-Dec-2-enoyl-[acp] + NADPH + H+ (R04962, EC 1.3.1.10). Catalysed by enoyl-[acyl-carrier protein] reductase I: DJ533_15680.
Step 17: Decanoyl-[acp] + Malonyl-[acyl-carrier protein] => 3-Oxododecanoyl-[acp]. Decanoyl-[acp] + Malonyl-[acyl-carrier protein] <=> 3-Oxododecanoyl-[acp] + CO2 + Acyl-carrier protein (R04963, EC 2.3.1.179, 2.3.1.41). Catalysed by 3-oxoacyl-[acyl-carrier-protein] synthase I: DJ533_15370, DJ533_15475; 3-oxoacyl-[acyl-carrier-protein] synthase II: DJ533_15460.
Step 18: 3-Oxododecanoyl-[acp] <=> (3R)-3-Hydroxydodecanoyl-[acyl-carrier protein]. (3R)-3-Hydroxydodecanoyl-[acyl-carrier protein] + NADP+ <=> 3-Oxododecanoyl-[acp] + NADPH + H+ (R04964, EC 1.1.1.100). Catalysed by 3-oxoacyl-[acyl-carrier protein] reductase: DJ533_10230, DJ533_11620, fabG.
Step 19: (3R)-3-Hydroxydodecanoyl-[acyl-carrier protein] <=> trans-Dodec-2-enoyl-[acp]. (3R)-3-Hydroxydodecanoyl-[acyl-carrier protein] <=> trans-Dodec-2-enoyl-[acp] + H2O (R04965, EC 4.2.1.59). Catalysed by 3-hydroxyacyl-[acyl-carrier-protein] dehydratase: fabZ.
Step 20: trans-Dodec-2-enoyl-[acp] <=> Dodecanoyl-[acyl-carrier protein]. Dodecanoyl-[acyl-carrier protein] + NAD+ <=> trans-Dodec-2-enoyl-[acp] + NADH + H+ (R04724, EC 1.3.1.9). Catalysed by enoyl-[acyl-carrier protein] reductase I: DJ533_15680. Alternatively: Dodecanoyl-[acyl-carrier protein] + NADP+ <=> trans-Dodec-2-enoyl-[acp] + NADPH + H+ (R04725, EC 1.3.1.10). Catalysed by enoyl-[acyl-carrier protein] reductase I: DJ533_15680.
Step 21: Dodecanoyl-[acyl-carrier protein] + Malonyl-[acyl-carrier protein] => 3-Oxotetradecanoyl-[acp]. Dodecanoyl-[acyl-carrier protein] + Malonyl-[acyl-carrier protein] <=> 3-Oxotetradecanoyl-[acp] + CO2 + Acyl-carrier protein (R04726, EC 2.3.1.179, 2.3.1.41). Catalysed by 3-oxoacyl-[acyl-carrier-protein] synthase I: DJ533_15370, DJ533_15475; 3-oxoacyl-[acyl-carrier-protein] synthase II: DJ533_15460.
Step 22: 3-Oxotetradecanoyl-[acp] <=> (3R)-3-Hydroxytetradecanoyl-[acyl-carrier protein]. (3R)-3-Hydroxytetradecanoyl-[acyl-carrier protein] + NADP+ <=> 3-Oxotetradecanoyl-[acp] + NADPH + H+ (R04566, EC 1.1.1.100). Catalysed by 3-oxoacyl-[acyl-carrier protein] reductase: DJ533_10230, DJ533_11620, fabG.
Step 23: (3R)-3-Hydroxytetradecanoyl-[acyl-carrier protein] <=> trans-Tetradec-2-enoyl-[acp]. (3R)-3-Hydroxytetradecanoyl-[acyl-carrier protein] <=> trans-Tetradec-2-enoyl-[acp] + H2O (R04568, EC 4.2.1.59). Catalysed by 3-hydroxyacyl-[acyl-carrier-protein] dehydratase: fabZ.
Step 24: trans-Tetradec-2-enoyl-[acp] <=> Tetradecanoyl-[acp]. Tetradecanoyl-[acp] + NAD+ <=> trans-Tetradec-2-enoyl-[acp] + NADH + H+ (R04966, EC 1.3.1.9). Catalysed by enoyl-[acyl-carrier protein] reductase I: DJ533_15680. Alternatively: Tetradecanoyl-[acp] + NADP+ <=> trans-Tetradec-2-enoyl-[acp] + NADPH + H+ (R04967, EC 1.3.1.10). Catalysed by enoyl-[acyl-carrier protein] reductase I: DJ533_15680.
Step 25: Tetradecanoyl-[acp] + Malonyl-[acyl-carrier protein] => 3-Oxohexadecanoyl-[acp]. Tetradecanoyl-[acp] + Malonyl-[acyl-carrier protein] <=> 3-Oxohexadecanoyl-[acp] + CO2 + Acyl-carrier protein (R04968, EC 2.3.1.179, 2.3.1.41). Catalysed by 3-oxoacyl-[acyl-carrier-protein] synthase I: DJ533_15370, DJ533_15475; 3-oxoacyl-[acyl-carrier-protein] synthase II: DJ533_15460.
Step 26: 3-Oxohexadecanoyl-[acp] <=> (3R)-3-Hydroxypalmitoyl-[acyl-carrier protein]. (3R)-3-Hydroxypalmitoyl-[acyl-carrier protein] + NADP+ <=> 3-Oxohexadecanoyl-[acp] + NADPH + H+ (R04543, EC 1.1.1.100). Catalysed by 3-oxoacyl-[acyl-carrier protein] reductase: DJ533_10230, DJ533_11620, fabG.
Step 27: (3R)-3-Hydroxypalmitoyl-[acyl-carrier protein] <=> trans-Hexadec-2-enoyl-[acp]. (3R)-3-Hydroxypalmitoyl-[acyl-carrier protein] <=> trans-Hexadec-2-enoyl-[acp] + H2O (R04544, EC 4.2.1.59). Catalysed by 3-hydroxyacyl-[acyl-carrier-protein] dehydratase: fabZ.
Step 28: trans-Hexadec-2-enoyl-[acp] <=> Hexadecanoyl-[acp]. Hexadecanoyl-[acp] + NAD+ <=> trans-Hexadec-2-enoyl-[acp] + NADH + H+ (R04969, EC 1.3.1.9). Catalysed by enoyl-[acyl-carrier protein] reductase I: DJ533_15680. Alternatively: Hexadecanoyl-[acp] + NADP+ <=> trans-Hexadec-2-enoyl-[acp] + NADPH + H+ (R04970, EC 1.3.1.10). Catalysed by enoyl-[acyl-carrier protein] reductase I: DJ533_15680.

Fatty acid biosynthesis, initiation (module M00082, partly present):
Step 1: Acetyl-CoA <=> Malonyl-CoA. ATP + Acetyl-CoA + HCO3- <=> ADP + Orthophosphate + Malonyl-CoA (R00742, EC 6.4.1.2). Catalysed by acetyl-CoA carboxylase, biotin carboxylase subunit: accC (DJ533_09380); acetyl-CoA carboxylase carboxyl transferase subunit alpha: DJ533_16025; acetyl-CoA carboxylase carboxyl transferase subunit beta: DJ533_05835; acetyl-CoA carboxylase biotin carboxyl carrier protein: accB (DJ533_09375).
Step 2: Malonyl-CoA => Malonyl-[acyl-carrier protein]. Malonyl-CoA + Acyl-carrier protein <=> CoA + Malonyl-[acyl-carrier protein] (R01626, EC 2.3.1.39). Catalysed by [acyl-carrier-protein] S-malonyltransferase: fabD (DJ533_14785).
Step 3: From the substrate of step 1: Acetyl-CoA => Acetyl-[acyl-carrier protein]. Reaction R01624. No gene is listed for this step.
Step 4: Acetyl-[acyl-carrier protein] + Malonyl-[acyl-carrier protein] => Acetoacetyl-[acp]. Reaction R04355 (DJ533_15370, DJ533_15475, DJ533_15460), as in step 1 of module M00083.

Further reactions:
  Hexadecanoic acid => Palmitoyl-CoA. ATP + Hexadecanoic acid + CoA <=> AMP + Palmitoyl-CoA + Diphosphate (R01280, EC 6.2.1.3). Catalysed by long-chain-fatty-acid---CoA ligase: DJ533_17510.
  Acyl-[acyl-carrier protein] + Malonyl-[acyl-carrier protein] => 3-Oxoacyl-[acyl-carrier protein]. Acyl-[acyl-carrier protein] + Malonyl-[acyl-carrier protein] <=> 3-Oxoacyl-[acyl-carrier protein] + CO2 + Acyl-carrier protein (R02768, EC 2.3.1.179, 2.3.1.41). Catalysed by 3-oxoacyl-[acyl-carrier-protein] synthase I: DJ533_15370, DJ533_15475; 3-oxoacyl-[acyl-carrier-protein] synthase II: DJ533_15460.
  3-Oxoacyl-[acyl-carrier protein] <=> (3R)-3-Hydroxyacyl-[acyl-carrier protein]. (3R)-3-Hydroxyacyl-[acyl-carrier protein] + NADP+ <=> 3-Oxoacyl-[acyl-carrier protein] + NADPH + H+ (R02767, EC 1.1.1.100). Catalysed by 3-oxoacyl-[acyl-carrier protein] reductase: DJ533_10230, DJ533_11620, fabG.
  (3R)-3-Hydroxyacyl-[acyl-carrier protein] <=> trans-2,3-Dehydroacyl-[acyl-carrier protein]. (3R)-3-Hydroxyacyl-[acyl-carrier protein] <=> trans-2,3-Dehydroacyl-[acyl-carrier protein] + H2O (R10208, EC 4.2.1.59). Catalysed by 3-hydroxyacyl-[acyl-carrier-protein] dehydratase: fabZ.
  trans-2,3-Dehydroacyl-[acyl-carrier protein] <=> Acyl-[acyl-carrier protein]. Acyl-[acyl-carrier protein] + NAD+ <=> trans-2,3-Dehydroacyl-[acyl-carrier protein] + NADH + H+ (R01403, EC 1.3.1.9). Catalysed by enoyl-[acyl-carrier protein] reductase I: DJ533_15680.
  trans-2,3-Dehydroacyl-[acyl-carrier protein] <=> Acyl-[acyl-carrier protein]. Acyl-[acyl-carrier protein] + NADP+ <=> trans-2,3-Dehydroacyl-[acyl-carrier protein] + NADPH + H+ (R01404, EC 1.3.1.10). Catalysed by enoyl-[acyl-carrier protein] reductase I: DJ533_15680.
  Hexadecanoyl-[acp] + Malonyl-[acyl-carrier protein] => 3-Oxostearoyl-[acp]. Hexadecanoyl-[acp] + Malonyl-[acyl-carrier protein] <=> 3-Oxostearoyl-[acp] + Acyl-carrier protein + CO2 (R07762, EC 2.3.1.179, 2.3.1.41). Catalysed by 3-oxoacyl-[acyl-carrier-protein] synthase I: DJ533_15370, DJ533_15475; 3-oxoacyl-[acyl-carrier-protein] synthase II: DJ533_15460.
  3-Oxostearoyl-[acp] <=> (3R)-3-Hydroxyoctadecanoyl-[acyl-carrier protein]. 3-Oxostearoyl-[acp] + NADPH + H+ <=> (3R)-3-Hydroxyoctadecanoyl-[acyl-carrier protein] + NADP+ (R07763, EC 1.1.1.100). Catalysed by 3-oxoacyl-[acyl-carrier protein] reductase: DJ533_10230, DJ533_11620, fabG.
  (3R)-3-Hydroxyoctadecanoyl-[acyl-carrier protein] <=> (2E)-Octadecenoyl-[acp]. (3R)-3-Hydroxyoctadecanoyl-[acyl-carrier protein] <=> (2E)-Octadecenoyl-[acp] + H2O (R07764, EC 2.3.1.-, 4.2.1.-). Catalysed by 3-hydroxyacyl-[acyl-carrier-protein] dehydratase: fabZ.
  (2E)-Octadecenoyl-[acp] <=> Octadecanoyl-[acyl-carrier protein]. (2E)-Octadecenoyl-[acp] + NADH + H+ <=> Octadecanoyl-[acyl-carrier protein] + NAD+ (R07765, EC 1.3.1.9). Catalysed by enoyl-[acyl-carrier protein] reductase I: DJ533_15680.
  Long-chain fatty acid => Long-chain acyl-CoA. ATP + Long-chain fatty acid + CoA <=> AMP + Diphosphate + Long-chain acyl-CoA (R00390, EC 6.2.1.3). Catalysed by long-chain-fatty-acid---CoA ligase: DJ533_17510.

Other genes on the map:
  acpP (DJ533_14795): acyl carrier protein [K02078]
  DJ533_15530: acyl carrier protein [K02078]
  DJ533_15535: acyl carrier protein [K02078]

Modules complete in this genome:
  beta-Oxidation, acyl-CoA synthesis (M00086)
  Fatty acid biosynthesis, elongation (M00083)
